A KEGG organism pathway
Organism: Nodularia spumigena (Prokaryotes > Bacteria > Cyanobacteriota > Nodularia)
Derived from the reference map by orthology, which does not show that the pathway is active here.

[Reactions]
- Isocitrate <=> Oxalosuccinate. Isocitrate + NADP+ <=> Oxalosuccinate + NADPH + H+ (R01899, EC 1.1.1.42). Catalysed by isocitrate dehydrogenase: icd (BMF81_02215).
- Oxalosuccinate <=> 2-Oxoglutarate. Oxalosuccinate <=> 2-Oxoglutarate + CO2 (R00268, EC 1.1.1.42). Catalysed by isocitrate dehydrogenase: icd.
- Enzyme N6-(dihydrolipoyl)lysine <=> Enzyme N6-(lipoyl)lysine. Enzyme N6-(dihydrolipoyl)lysine + NAD+ <=> Enzyme N6-(lipoyl)lysine + NADH + H+ (R07618, EC 1.8.1.4). Catalysed by dihydrolipoyl dehydrogenase: pdhD (BMF81_03943).
- Succinate <=> Fumarate. Quinone + Succinate <=> Hydroquinone + Fumarate (R02164, EC 1.3.5.1). Catalysed by succinate dehydrogenase flavoprotein subunit: frdA (BMF81_01858).
- (S)-Malate <=> Oxaloacetate. (S)-Malate + NAD+ <=> Oxaloacetate + NADH + H+ (R00342, EC 1.1.1.37). Catalysed by malate dehydrogenase: mdh_2 (BMF81_01925).
- Pyruvate <=> Acetyl-CoA. 2 Reduced ferredoxin + Acetyl-CoA + CO2 + 2 H+ <=> 2 Oxidized ferredoxin + Pyruvate + CoA (R01196, EC 1.2.7.1). Catalysed by pyruvate-ferredoxin/flavodoxin oxidoreductase: nifJ (BMF81_04210).

Name of this pathway: Citrate cycle (TCA cycle) - Nodularia spumigena
KEGG pathway nsp00020
Class: Metabolism > Carbohydrate metabolism

[Modules complete in this genome]
- Pyruvate oxidation, pyruvate => acetyl-CoA (M00307)
